Purine nucleoside salvage in Trichinella zimbabwensis

Class: Purine metabolism. Proteins placed by automatic annotation (unreviewed entries).

Member: purine-nucleoside phosphorylase (EC 2.4.2.1). Genes: punA (T11_10401, A0A0V1H4C0), RPS5 (T11_14095, A0A0V1HVQ7)
  guanosine + phosphate = alpha-D-ribose 1-phosphate + guanine [RHEA:13233]
  inosine + phosphate = alpha-D-ribose 1-phosphate + hypoxanthine [RHEA:27646]
  2'-deoxyinosine + phosphate = 2-deoxy-alpha-D-ribose 1-phosphate + hypoxanthine [RHEA:27750]
  2'-deoxyguanosine + phosphate = 2-deoxy-alpha-D-ribose 1-phosphate + guanine [RHEA:27738]
Member: purine-nucleoside phosphorylase (EC 2.4.2.1). Genes: punA (T11_6454, A0A0V1HVQ6)
  inosine + phosphate = alpha-D-ribose 1-phosphate + hypoxanthine [RHEA:27646]
  guanosine + phosphate = alpha-D-ribose 1-phosphate + guanine [RHEA:13233]
  2'-deoxyinosine + phosphate = 2-deoxy-alpha-D-ribose 1-phosphate + hypoxanthine [RHEA:27750]
  2'-deoxyguanosine + phosphate = 2-deoxy-alpha-D-ribose 1-phosphate + guanine [RHEA:27738]
